Limonene and pinene degradation - Mycolicibacterium sarraceniae
KEGG pathway msar00903
Organism: Mycolicibacterium sarraceniae (Prokaryotes > Bacteria > Actinomycetota > Mycolicibacterium)
Projected from a reference pathway through KEGG orthologs, so not all of it need apply to this organism.
Class: Metabolism > Metabolism of terpenoids and polyketides

## Reactions
- Perillyl aldehyde => Perillic acid. Perillyl aldehyde + H2O + NAD+ <=> Perillic acid + NADH + H+ (R06366, EC 1.2.1.3). Catalysed by aldehyde dehydrogenase (NAD+): MSAR_09990, MSAR_17670, MSAR_18700, MSAR_31020, MSAR_38490.
- (R)-Limonene => Limonene-1,2-epoxide. (R)-Limonene + NADH + Oxygen + H+ <=> Limonene-1,2-epoxide + NAD+ + H2O (R06398, EC 1.14.13.107). Catalysed by limonene 1,2-monooxygenase: MSAR_01880.
- Limonene-1,2-epoxide => Limonene-1,2-diol. Limonene-1,2-epoxide + H2O <=> Limonene-1,2-diol (R05784, EC 3.3.2.8). Catalysed by limonene-1,2-epoxide hydrolase: MSAR_33120.
- (S)-Limonene => (4S)-Limonene-1,2-epoxide. (S)-Limonene + NADH + H+ + Oxygen <=> (4S)-Limonene-1,2-epoxide + NAD+ + H2O (R09385, EC 1.14.13.107). Catalysed by limonene 1,2-monooxygenase: MSAR_01880.
- (4S)-Limonene-1,2-epoxide => (1R,2R,4S)-Limonene-1,2-diol. (4S)-Limonene-1,2-epoxide + H2O <=> (1R,2R,4S)-Limonene-1,2-diol (R09387, EC 3.3.2.8). Catalysed by limonene-1,2-epoxide hydrolase: MSAR_33120.
- (S)-Limonene => (4S)-Limonene-1,2-epoxide. (S)-Limonene + NADPH + Oxygen + H+ <=> (4S)-Limonene-1,2-epoxide + NADP+ + H2O (R09389, EC 1.14.13.107). Catalysed by limonene 1,2-monooxygenase: MSAR_01880.
- (R)-Limonene => Limonene-1,2-epoxide. (R)-Limonene + NADPH + Oxygen + H+ <=> Limonene-1,2-epoxide + NADP+ + H2O (R09393, EC 1.14.13.107). Catalysed by limonene 1,2-monooxygenase: MSAR_01880.
